Organism: Pisum sativum
Source: MapMan bin assignment (PLAZA 5.0)

Class-I activities (22):
Psat0s3305g0040, Psat0s3859g0040, Psat1g078160, Psat1g100160, Psat2g000240, Psat2g114360, Psat2g169320, Psat3g129200, Psat3g183920, Psat4g067640, Psat4g083960, Psat4g150640, Psat4g219680, Psat5g017360, Psat5g115840, Psat5g260600, Psat6g010440, Psat6g111880, Psat6g185160, Psat7g135120, Psat7g185600, Psat7g190600

Class-II (4):
Psat0s3618g0040, Psat7g045760, Psat5g260600, Psat4g043200

Class-III (1):
Psat6g020800

MapMan bin: Chromatin organisation > post-translational histone modification > histone deacetylation > HD1 histone deacetylase family
Identifier: 12.3.2.1
Parent bin: Chromatin organisation > post-translational histone modification > histone deacetylation
Child terms with annotated genes: Chromatin organisation > post-translational histone modification > histone deacetylation > HD1 histone deacetylase family > class-I histone deacetylase activities (22); Chromatin organisation > post-translational histone modification > histone deacetylation > HD1 histone deacetylase family > class-II histone deacetylase (4); Chromatin organisation > post-translational histone modification > histone deacetylation > HD1 histone deacetylase family > class-III histone deacetylase (1)
